MapMan bin: DNA damage response > nonhomologous end-joining (NHEJ) repair > Ku70-Ku80 helicase complex
Species: Malus domestica
Database: MapMan bin assignment (PLAZA 5.0)
Identifier: 14.4.1
Parent bin: DNA damage response > nonhomologous end-joining (NHEJ) repair
Child terms with annotated genes: DNA damage response > nonhomologous end-joining (NHEJ) repair > Ku70-Ku80 helicase complex > component KU70 (1); DNA damage response > nonhomologous end-joining (NHEJ) repair > Ku70-Ku80 helicase complex > component KU80 (1)

DNA damage response > nonhomologous end-joining (NHEJ) repair > Ku70-Ku80 helicase complex > component KU70 (1):
- MD13G1278700

DNA damage response > nonhomologous end-joining (NHEJ) repair > Ku70-Ku80 helicase complex > component KU80 (1):
MD07G1121000
